Gluconeogenesis in Methylobacterium nodulans ORS 2060

Genome GCF_000022085.1 (Alphaproteobacteria); 4 of 6 orthologous groups present.

- PpsA, Phosphoenolpyruvate synthase/pyruvate phosphate dikinase (COG0574; EC 2.7.9.1;EC 2.7.9.2): MNOD_RS13570 (WP_015929475.1, 891 aa)
- PckA, Phosphoenolpyruvate carboxykinase, ATP-dependent (COG1866; EC 4.1.1.49): MNOD_RS25700 (WP_015931883.1, 536 aa)
- Fbp, Fructose-1,6-bisphosphatase (COG0158; EC 3.1.3.11): MNOD_RS01575 (WP_015927074.1, 330 aa)
- SuhB, Archaeal fructose-1,6-bisphosphatase (COG0483; EC 3.1.3.11): MNOD_RS01770 (WP_015927115.1, 270 aa), MNOD_RS08310 (WP_015928409.1, 262 aa), MNOD_RS09910 (WP_015928732.1, 300 aa), MNOD_RS22775 (WP_015931320.1, 269 aa), MNOD_RS34440 (WP_015933580.1, 264 aa)
Not found in this genome: PckG (COG1274), FbpC (COG3855)
